Transport reactions in Mus musculus (part 14 of 21)
Subsystem of Mouse-GEM, a genome-scale metabolic model of Mus musculus, version 2.1.0. It holds 4013 reactions and 532 genes.

reaction | equation | compartment | EC | gene rule | PMID
transport of fucosyl-galactosylgloboside (cytosol to Golgi apparatus) | fucosyl-galactosylgloboside [cytosol] ⇌ fucosyl-galactosylgloboside [Golgi apparatus] | several | - | - | -
transport of fucosyl-galactosylgloboside (cytosol to extracellular) | fucosyl-galactosylgloboside [cytosol] ⇌ fucosyl-galactosylgloboside [extracellular] | several | - | - | -
transport of acetyl-CoA (cytosol to Golgi apparatus) | acetyl-CoA [cytosol] ⇌ acetyl-CoA [Golgi apparatus] | several | - | Slc33a1 | -
transport of 9-O-acetylated-GD3 (cytosol to extracellular) | 9-O-acetylated-GD3 [cytosol] ⇌ 9-O-acetylated-GD3 [extracellular] | several | - | - | -
transport of 9-O-acetylated-GD3 (cytosol to Golgi apparatus) | 9-O-acetylated-GD3 [cytosol] ⇌ 9-O-acetylated-GD3 [Golgi apparatus] | several | - | - | -
transport of 9-O-acetylated-GT3 (cytosol to extracellular) | 9-O-acetylated-GT3 [cytosol] ⇌ 9-O-acetylated-GT3 [extracellular] | several | - | - | -
transport of 9-O-acetylated-GT3 (cytosol to Golgi apparatus) | 9-O-acetylated-GT3 [cytosol] ⇌ 9-O-acetylated-GT3 [Golgi apparatus] | several | - | - | -
transport of sphingosine-1-phosphate (cytosol to endoplasmic reticulum) | sphingosine-1-phosphate [cytosol] ⇌ sphingosine-1-phosphate [endoplasmic reticulum] | several | - | - | -
transport of sphingosine (cytosol to endoplasmic reticulum) | sphingosine [cytosol] ⇌ sphingosine [endoplasmic reticulum] | several | - | - | -
transport of sphinganine-1-phosphate (cytosol to endoplasmic reticulum) | sphinganine-1-phosphate [cytosol] ⇌ sphinganine-1-phosphate [endoplasmic reticulum] | several | - | - | -
transport of sphinganine-1-phosphate (cytosol to extracellular) | sphinganine-1-phosphate [cytosol] ⇌ sphinganine-1-phosphate [extracellular] | several | - | - | -
transport of SM pool (cytosol to Golgi apparatus) | SM pool [cytosol] ⇌ SM pool [Golgi apparatus] | several | - | - | -
Vesicle Transport of Sphingomyelin from Golgi to Extracellular | SM pool [Golgi apparatus] → SM pool [extracellular] | several | - | - | -
Endocytosis of Sphingomyelin | ATP [lysosome] + H2O [lysosome] + SM pool [extracellular] → ADP [lysosome] + H+ [lysosome] + Pi [lysosome] + SM pool [lysosome] | several | - | - | -
transport of sphingosylphosphorylcholine (cytosol to extracellular) | sphingosylphosphorylcholine [cytosol] ⇌ sphingosylphosphorylcholine [extracellular] | several | - | - | -
transport of galgalgalthcrm heparan sulfate (cytosol to Golgi apparatus) | galgalgalthcrm heparan sulfate [cytosol] ⇌ galgalgalthcrm heparan sulfate [Golgi apparatus] | several | - | - | -
transport of galgalgalthcrm heparan sulfate (cytosol to extracellular) | galgalgalthcrm heparan sulfate [cytosol] ⇌ galgalgalthcrm heparan sulfate [extracellular] | several | - | - | -
transport of G00043 (cytosol to Golgi apparatus) | fucacgalfucgalacglcgalgluside heparan sulfate [cytosol] ⇌ fucacgalfucgalacglcgalgluside heparan sulfate [Golgi apparatus] | several | - | - | -
transport of G00043 (cytosol to extracellular) | fucacgalfucgalacglcgalgluside heparan sulfate [cytosol] ⇌ fucacgalfucgalacglcgalgluside heparan sulfate [extracellular] | several | - | - | -
transport of fucgalfucgalacglcgalgluside heparan... (cytosol to Golgi apparatus) | fucgalfucgalacglcgalgluside heparan sulfate [cytosol] ⇌ fucgalfucgalacglcgalgluside heparan sulfate [Golgi apparatus] | several | - | - | -
transport of fucgalfucgalacglcgalgluside heparan... (cytosol to extracellular) | fucgalfucgalacglcgalgluside heparan sulfate [cytosol] ⇌ fucgalfucgalacglcgalgluside heparan sulfate [extracellular] | several | - | - | -
transport of glycolipid (cytosol to Golgi apparatus) | Leb Glycolipid [cytosol] ⇌ Leb Glycolipid [Golgi apparatus] | several | - | - | -
transport of glycolipid (cytosol to extracellular) | Leb Glycolipid [cytosol] ⇌ Leb Glycolipid [extracellular] | several | - | - | -
transport of galfuc12gal14acglcgalgluside heparan... (cytosol to Golgi apparatus) | galfuc12gal14acglcgalgluside heparan sulfate [cytosol] ⇌ galfuc12gal14acglcgalgluside heparan sulfate [Golgi apparatus] | several | - | - | -
transport of galfuc12gal14acglcgalgluside heparan... (cytosol to extracellular) | galfuc12gal14acglcgalgluside heparan sulfate [cytosol] ⇌ galfuc12gal14acglcgalgluside heparan sulfate [extracellular] | several | - | - | -
transport of type III A glycolipid (cytosol to Golgi apparatus) | type III A glycolipid [cytosol] ⇌ type III A glycolipid [Golgi apparatus] | several | - | - | -
transport of type III A glycolipid (cytosol to extracellular) | type III A glycolipid [cytosol] ⇌ type III A glycolipid [extracellular] | several | - | - | -
transport of type IIIAb (cytosol to Golgi apparatus) | type IIIAb [cytosol] ⇌ type IIIAb [Golgi apparatus] | several | - | - | -
transport of type IIIAb (cytosol to extracellular) | type IIIAb [cytosol] ⇌ type IIIAb [extracellular] | several | - | - | -
transport of galfucgalacglcgal14acglcgalglus... (cytosol to Golgi apparatus) | G00083 [cytosol] ⇌ G00083 [Golgi apparatus] | several | - | - | -
transport of galgalfucfucgalacglcgalacglcgal... (cytosol to Golgi apparatus) | galgalfucfucgalacglcgalacglcgal14acglcgalgluside heparan sulfate [cytosol] ⇌ galgalfucfucgalacglcgalacglcgal14acglcgalgluside heparan sulfate [Golgi apparatus] | several | - | - | -
transport of galgalfucfucgalacglcgalacglcgal... (cytosol to extracellular) | galgalfucfucgalacglcgalacglcgal14acglcgalgluside heparan sulfate [cytosol] ⇌ galgalfucfucgalacglcgalacglcgal14acglcgalgluside heparan sulfate [extracellular] | several | - | - | -
transport of fucfucfucgalacglc13galacglcgal1... (cytosol to Golgi apparatus) | fucfucfucgalacglc13galacglcgal14acglcgalgluside heparan sulfate [cytosol] ⇌ fucfucfucgalacglc13galacglcgal14acglcgalgluside heparan sulfate [Golgi apparatus] | several | - | - | -
transport of fucfucfucgalacglc13galacglcgal1... (cytosol to extracellular) | fucfucfucgalacglc13galacglcgal14acglcgalgluside heparan sulfate [cytosol] ⇌ fucfucfucgalacglc13galacglcgal14acglcgalgluside heparan sulfate [extracellular] | several | - | - | -
transport of fucfuc132galacglcgal14acglcgalg... (cytosol to Golgi apparatus) | fucfuc132galacglcgal14acglcgalgluside heparan sulfate [cytosol] ⇌ fucfuc132galacglcgal14acglcgalgluside heparan sulfate [Golgi apparatus] | several | - | - | -
transport of fucfuc132galacglcgal14acglcgalg... (cytosol to extracellular) | fucfuc132galacglcgal14acglcgalgluside heparan sulfate [cytosol] ⇌ fucfuc132galacglcgal14acglcgalgluside heparan sulfate [extracellular] | several | - | - | -
transport of fucfucfucgalacglcgal14acglcgalg... (cytosol to Golgi apparatus) | fucfucfucgalacglcgal14acglcgalgluside heparan sulfate [cytosol] ⇌ fucfucfucgalacglcgal14acglcgalgluside heparan sulfate [Golgi apparatus] | several | - | - | -
transport of fucfucfucgalacglcgal14acglcgalg... (cytosol to extracellular) | fucfucfucgalacglcgal14acglcgalgluside heparan sulfate [cytosol] ⇌ fucfucfucgalacglcgal14acglcgalgluside heparan sulfate [extracellular] | several | - | - | -
transport of IV3Neu5Ac,III4Fuc-Lc4Cer (cytosol to Golgi apparatus) | IV3Neu5Ac,III4Fuc-Lc4Cer [cytosol] ⇌ IV3Neu5Ac,III4Fuc-Lc4Cer [Golgi apparatus] | several | - | - | -
transport of IV3Neu5Ac,III4Fuc-Lc4Cer (cytosol to extracellular) | IV3Neu5Ac,III4Fuc-Lc4Cer [cytosol] ⇌ IV3Neu5Ac,III4Fuc-Lc4Cer [extracellular] | several | - | - | -
transport of lacto-N-fucopentaosyl-III-ceramide (cytosol to Golgi apparatus) | lacto-N-fucopentaosyl-III-ceramide [cytosol] ⇌ lacto-N-fucopentaosyl-III-ceramide [Golgi apparatus] | several | - | - | -
transport of lacto-N-fucopentaosyl-III-ceramide (cytosol to extracellular) | lacto-N-fucopentaosyl-III-ceramide [cytosol] ⇌ lacto-N-fucopentaosyl-III-ceramide [extracellular] | several | - | - | -
transport of 3,8-LD1 (cytosol to Golgi apparatus) | 3,8-LD1 [cytosol] ⇌ 3,8-LD1 [Golgi apparatus] | several | - | - | -
transport of 3,8-LD1 (cytosol to extracellular) | 3,8-LD1 [cytosol] ⇌ 3,8-LD1 [extracellular] | several | - | - | -
transport of III3Fuc-nLc6Cer (cytosol to Golgi apparatus) | III3Fuc-nLc6Cer [cytosol] ⇌ III3Fuc-nLc6Cer [Golgi apparatus] | several | - | - | -
transport of III3Fuc-nLc6Cer (cytosol to extracellular) | III3Fuc-nLc6Cer [cytosol] ⇌ III3Fuc-nLc6Cer [extracellular] | several | - | - | -
transport of VI3NeuAc-nLc6Cer (cytosol to Golgi apparatus) | VI3NeuAc-nLc6Cer [cytosol] ⇌ VI3NeuAc-nLc6Cer [Golgi apparatus] | several | - | - | -
transport of VI3NeuAc-nLc6Cer (cytosol to extracellular) | VI3NeuAc-nLc6Cer [cytosol] ⇌ VI3NeuAc-nLc6Cer [extracellular] | several | - | - | -
transport of L-arabinose (cytosol to extracellular) | L-arabinose [cytosol] ⇌ L-arabinose [extracellular] | several | - | - | -
transport of L-arabitol (cytosol to extracellular) | L-arabitol [cytosol] → L-arabitol [extracellular] | several | - | - | -
transport of L-gulono-1,4-lactone (cytosol to endoplasmic reticulum) | L-gulono-1,4-lactone [cytosol] → L-gulono-1,4-lactone [endoplasmic reticulum] | several | - | - | -
transport of D-glucurono-6,3-lactone (cytosol to endoplasmic reticulum) | D-glucurono-6,3-lactone [cytosol] ⇌ D-glucurono-6,3-lactone [endoplasmic reticulum] | several | - | - | -
transport of L-gulonate (cytosol to endoplasmic reticulum) | L-gulonate [endoplasmic reticulum] → L-gulonate [cytosol] | several | - | - | -
transport of acetaldehyde (cytosol to mitochondria) | acetaldehyde [cytosol] ⇌ acetaldehyde [mitochondria] | several | - | - | -
transport of acetaldehyde (cytosol to endoplasmic reticulum) | acetaldehyde [cytosol] ⇌ acetaldehyde [endoplasmic reticulum] | several | - | - | -
transport of acetaldehyde (cytosol to peroxisome) | acetaldehyde [cytosol] ⇌ acetaldehyde [peroxisome] | several | - | - | -
transport of N-acetylgalactosamine (cytosol to lysosome) | N-acetylgalactosamine [lysosome] → N-acetylgalactosamine [cytosol] | several | - | - | -
N-Acetylgalactosamine Export | N-acetylgalactosamine [cytosol] → N-acetylgalactosamine [extracellular] | several | - | - | 25901891
transport of chitin-component (cytosol to extracellular) | chitin-component [cytosol] ⇌ chitin-component [extracellular] | several | - | - | -
transport of glucosaminyl-acylphosphatidylinositol (cytosol to endoplasmic reticulum) | glucosaminyl-acylphosphatidylinositol [cytosol] → glucosaminyl-acylphosphatidylinositol [endoplasmic reticulum] | several | - | - | -
transport of H2O2 (cytosol to extracellular) | H2O2 [cytosol] ⇌ H2O2 [extracellular] | several | - | Aqp3 or Aqp8 or Aqp9 | 20724658, 31546170
transport of O2- (cytosol to mitochondria) | O2- [cytosol] ⇌ O2- [mitochondria] | several | - | - | -
transport of O2- (cytosol to nucleus) | O2- [cytosol] ⇌ O2- [nucleus] | several | - | - | -
transport of O2- (cytosol to peroxisome) | O2- [cytosol] ⇌ O2- [peroxisome] | several | - | - | -
transport of 2,6-dimethylheptanoyl-carnitine (cytosol to extracellular) | 2,6-dimethylheptanoyl-carnitine [cytosol] ⇌ 2,6-dimethylheptanoyl-carnitine [extracellular] | several | - | - | -
transport of creatine-phosphate (cytosol to mitochondria) | creatine-phosphate [mitochondria] → creatine-phosphate [cytosol] | several | - | - | -
Transport of Creatine Phosphate, Extracellular (Assumed Diffusion) | creatine-phosphate [cytosol] ⇌ creatine-phosphate [extracellular] | several | - | - | -
transport of dAMP (cytosol to lysosome) | dAMP [cytosol] ⇌ dAMP [lysosome] | several | - | - | -
transport of lactaldehyde (cytosol to mitochondria) | lactaldehyde [cytosol] ⇌ lactaldehyde [mitochondria] | several | - | - | -
transport of (R)-S-lactoylglutathione (cytosol to mitochondria) | (R)-S-lactoylglutathione [cytosol] ⇌ (R)-S-lactoylglutathione [mitochondria] | several | - | - | -
transport of 1-alkyl-2-lysoglycerol-3-phosphocholine (cytosol to extracellular) | 1-alkyl-2-lysoglycerol-3-phosphocholine [cytosol] ⇌ 1-alkyl-2-lysoglycerol-3-phosphocholine [extracellular] | several | - | - | -
transport of tyramine-O-sulfate (cytosol to extracellular) | tyramine-O-sulfate [cytosol] → tyramine-O-sulfate [extracellular] | several | - | - | -
transport of indole-3-acetaldehyde (cytosol to mitochondria) | indole-3-acetaldehyde [cytosol] ⇌ indole-3-acetaldehyde [mitochondria] | several | - | - | -
transport of maltodecaose (cytosol to extracellular) | maltodecaose [cytosol] ⇌ maltodecaose [extracellular] | several | - | - | -
transport of maltose (cytosol to extracellular) | maltose [cytosol] ⇌ maltose [extracellular] | several | - | - | -
transport of maltose (cytosol to lysosome) | maltose [cytosol] ⇌ maltose [lysosome] | several | - | - | -
transport of maltotriose (cytosol to lysosome) | maltotriose [cytosol] ⇌ maltotriose [lysosome] | several | - | - | -
transport of androsterone (cytosol to extracellular) | androsterone [cytosol] ⇌ androsterone [extracellular] | several | - | - | -
transport of androsterone (cytosol to endoplasmic reticulum) | androsterone [cytosol] ⇌ androsterone [endoplasmic reticulum] | several | - | - | -
transport of limonene (cytosol to extracellular) | limonene [cytosol] ⇌ limonene [extracellular] | several | - | - | -
transport of (-)-trans-carveol (cytosol to extracellular) | (-)-trans-carveol [cytosol] ⇌ (-)-trans-carveol [extracellular] | several | - | - | -
transport of perillyl alcohol (cytosol to extracellular) | perillyl alcohol [cytosol] ⇌ perillyl alcohol [extracellular] | several | - | - | -
transport of (+)-alpha-pinene (cytosol to extracellular) | (+)-alpha-pinene [cytosol] ⇌ (+)-alpha-pinene [extracellular] | several | - | - | -
transport of alpha-pinene-oxide (cytosol to extracellular) | alpha-pinene-oxide [cytosol] ⇌ alpha-pinene-oxide [extracellular] | several | - | - | -
transport of aquacob(III)alamin (cytosol to extracellular) | aquacob(III)alamin [extracellular] → aquacob(III)alamin [cytosol] | several | - | - | -
transport of cob(II)alamin (cytosol to mitochondria) | cob(II)alamin [cytosol] → cob(II)alamin [mitochondria] | several | - | Mmaa | -
transport of N-acetyl-L-aspartate (cytosol to mitochondria) | N-acetyl-L-aspartate [mitochondria] → N-acetyl-L-aspartate [cytosol] | several | - | - | -
Transport of N-Acetyl-L-Aspartate | 3 Na+ [cytosol] + N-acetyl-L-aspartate [cytosol] ⇌ 3 Na+ [extracellular] + N-acetyl-L-aspartate [extracellular] | several | - | - | 15836629
transport of cytosine (cytosol to extracellular) | cytosine [cytosol] ⇌ cytosine [extracellular] | several | - | Slc29a2 | -
transport of se-adenosylselenomethionine (cytosol to nucleus) | se-adenosylselenomethionine [cytosol] ⇌ se-adenosylselenomethionine [nucleus] | several | - | - | -
transport of se-adenosyl-L-selenohomocysteine (cytosol to nucleus) | se-adenosyl-L-selenohomocysteine [cytosol] ⇌ se-adenosyl-L-selenohomocysteine [nucleus] | several | - | - | -
transport of carbamoyl-phosphate (cytosol to endoplasmic reticulum) | carbamoyl-phosphate [cytosol] + Pi [cytosol] + PPi [cytosol] ⇌ carbamoyl-phosphate [endoplasmic reticulum] + Pi [endoplasmic reticulum] + PPi [endoplasmic reticulum] | several | - | - | -
transport of calcitroic acid (cytosol to mitochondria) | calcitroic acid [mitochondria] → calcitroic acid [cytosol] | several | - | - | -
transport of calcitroic acid (cytosol to extracellular) | calcitroic acid [cytosol] → calcitroic acid [extracellular] | several | - | - | -
transport of CO2 (cytosol to Golgi apparatus) | CO2 [cytosol] ⇌ CO2 [Golgi apparatus] | several | - | - | -
transport of cortisol (cytosol to extracellular) | cortisol [cytosol] ⇌ cortisol [extracellular] | several | - | - | -
transport of corticosterone (cytosol to extracellular) | corticosterone [cytosol] ⇌ corticosterone [extracellular] | several | - | - | -
transport of corticosterone (cytosol to mitochondria) | corticosterone [cytosol] ⇌ corticosterone [mitochondria] | several | - | - | -
transport of corticosterone (cytosol to endoplasmic reticulum) | corticosterone [cytosol] ⇌ corticosterone [endoplasmic reticulum] | several | - | - | -
transport of 3-mercaptolactate-cysteine-disulfide (cytosol to extracellular) | 3-mercaptolactate-cysteine-disulfide [cytosol] → 3-mercaptolactate-cysteine-disulfide [extracellular] | several | - | - | -
transport of beta-carotene (cytosol to extracellular) | beta-carotene [cytosol] ⇌ beta-carotene [extracellular] | several | - | - | -
transport of retinoyl-glucuronide (cytosol to endoplasmic reticulum) | retinoyl-glucuronide [endoplasmic reticulum] → retinoyl-glucuronide [cytosol] | several | - | - | -
transport of retinoyl-glucuronide (cytosol to extracellular) | retinoyl-glucuronide [cytosol] → retinoyl-glucuronide [extracellular] | several | - | - | -
transport of 13-cis-retinoate (cytosol to endoplasmic reticulum) | 13-cis-retinoate [cytosol] → 13-cis-retinoate [endoplasmic reticulum] | several | - | - | -
transport of 13-cis-retinoyl-glucuronide (cytosol to endoplasmic reticulum) | 13-cis-retinoyl-glucuronide [endoplasmic reticulum] → 13-cis-retinoyl-glucuronide [cytosol] | several | - | - | -
transport of 13-cis-retinoyl-glucuronide (cytosol to extracellular) | 13-cis-retinoyl-glucuronide [cytosol] → 13-cis-retinoyl-glucuronide [extracellular] | several | - | - | -
transport of dopamine-3-O-sulfate (cytosol to extracellular) | dopamine-3-O-sulfate [cytosol] → dopamine-3-O-sulfate [extracellular] | several | - | - | -
transport of sarcosine (cytosol to mitochondria) | sarcosine [cytosol] ⇌ sarcosine [mitochondria] | several | - | - | -
transport of selenate (cytosol to extracellular) | 3 Na+ [extracellular] + selenate [extracellular] → 3 Na+ [cytosol] + selenate [cytosol] | several | - | Slc13a1 | -
transport of methanol (cytosol to lysosome) | methanol [cytosol] ⇌ methanol [lysosome] | several | - | - | -
transport of ethanol (cytosol to peroxisome) | ethanol [cytosol] ⇌ ethanol [peroxisome] | several | - | - | -
transport of D-tagatose (cytosol to extracellular) | D-tagatose [extracellular] → D-tagatose [cytosol] | several | - | - | 33715524
transport of galactose (cytosol to lysosome) | galactose [lysosome] → galactose [cytosol] | several | - | - | -
transport of galactose (cytosol to extracellular) | galactose [cytosol] ⇌ galactose [extracellular] | several | - | Slc2a3 or Slc2a1 or Slc2a2 or Slc2a10 | 11780753, 11882499, 12750891, 16669350, 1701966, 3399500
transport of galactose (cytosol to extracellular) | galactose [extracellular] + Na+ [extracellular] → galactose [cytosol] + Na+ [cytosol] | several | - | - | -
D-Galactose Transport via Proton Symport | galactose [extracellular] + 2 H+ [extracellular] ⇌ galactose [cytosol] + 2 H+ [cytosol] | several | 2.4.1.92 | - | 11024018, 11034615, 12748858, 2490366, 8063771
transport of galactose (cytosol to extracellular) | galactose [extracellular] + 2 Na+ [extracellular] → galactose [cytosol] + 2 Na+ [cytosol] | several | - | Slc5a1 | -
transport of GSH (cytosol to mitochondria) | GSH [cytosol] → GSH [mitochondria] | several | - | Slc25a39 or Slc25a40 | 25637873, 34707288, 35513392
transport of hydroxypyruvate (cytosol to mitochondria) | hydroxypyruvate [cytosol] ⇌ hydroxypyruvate [mitochondria] | several | - | - | -
transport of imidazole-4-acetaldehyde (cytosol to mitochondria) | imidazole-4-acetaldehyde [cytosol] ⇌ imidazole-4-acetaldehyde [mitochondria] | several | - | - | -
transport of nicotinamide D-ribonucleotide (cytosol to nucleus) | nicotinamide D-ribonucleotide [cytosol] ⇌ nicotinamide D-ribonucleotide [nucleus] | several | - | - | -
transport of PAP (cytosol to Golgi apparatus) | PAP [Golgi apparatus] → PAP [cytosol] | several | - | - | -
transport of phenylacetylglutamine (cytosol to extracellular) | phenylacetylglutamine [cytosol] ⇌ phenylacetylglutamine [extracellular] | several | - | - | -
transport of PI pool (cytosol to nucleus) | PI pool [cytosol] ⇌ PI pool [nucleus] | several | - | - | 29937227, 32530796
transport of Pi (cytosol to Golgi apparatus) | Pi [Golgi apparatus] → Pi [cytosol] | several | - | - | -
transport of phosphatidylinositol-4,5-bisphosphate (cytosol to nucleus) | phosphatidylinositol-4,5-bisphosphate [cytosol] ⇌ phosphatidylinositol-4,5-bisphosphate [nucleus] | several | - | - | 29937227, 32530796
transport of 1-phosphatidyl-1D-myo-inositol-4-phosphate (cytosol to nucleus) | 1-phosphatidyl-1D-myo-inositol-4-phosphate [cytosol] ⇌ 1-phosphatidyl-1D-myo-inositol-4-phosphate [nucleus] | several | - | - | 29937227, 32530796
transport of 1D-myo-inositol-1,3,4,5,6-pentakisphosphate (cytosol to nucleus) | 1D-myo-inositol-1,3,4,5,6-pentakisphosphate [cytosol] ⇌ 1D-myo-inositol-1,3,4,5,6-pentakisphosphate [nucleus] | several | - | - | -
transport of 1D-myo-inositol-1,3,4,6-tetrakisphosphate (cytosol to nucleus) | 1D-myo-inositol-1,3,4,6-tetrakisphosphate [cytosol] ⇌ 1D-myo-inositol-1,3,4,6-tetrakisphosphate [nucleus] | several | - | - | -
transport of 1D-myo-inositol-1,4-bisphosphate (cytosol to nucleus) | 1D-myo-inositol-1,4-bisphosphate [cytosol] ⇌ 1D-myo-inositol-1,4-bisphosphate [nucleus] | several | - | - | -
transport of myo-inositol-hexakisphosphate (cytosol to nucleus) | myo-inositol-hexakisphosphate [cytosol] ⇌ myo-inositol-hexakisphosphate [nucleus] | several | - | - | -
transport of 1D-myo-inositol-bisdiphosphate... (cytosol to nucleus) | 1D-myo-inositol-bisdiphosphate-tetrakisphosphate [cytosol] ⇌ 1D-myo-inositol-bisdiphosphate-tetrakisphosphate [nucleus] | several | - | - | -
transport of triphosphate (cytosol to nucleus) | triphosphate [cytosol] ⇌ triphosphate [nucleus] | several | - | - | -
transport of dehydroascorbic acid (cytosol to extracellular) | dehydroascorbic acid [cytosol] ⇌ dehydroascorbic acid [extracellular] | several | - | Slc2a3 or Slc2a1 or Slc2a4 | -
transport of thiocyanate (cytosol to mitochondria) | thiocyanate [mitochondria] → thiocyanate [cytosol] | several | - | - | -
transport of thiocyanate (cytosol to extracellular) | thiocyanate [cytosol] ⇌ thiocyanate [extracellular] | several | - | - | -
transport of 3,5,3-triiodothyronine-4-sulfate (cytosol to extracellular) | 3,5,3-triiodothyronine-4-sulfate [cytosol] → 3,5,3-triiodothyronine-4-sulfate [extracellular] | several | - | - | -
transport of testosterone glucuronide (cytosol to extracellular) | ATP [cytosol] + H2O [cytosol] + testosterone glucuronide [cytosol] → ADP [cytosol] + H+ [cytosol] + Pi [cytosol] + testosterone glucuronide [extracellular] | several | - | Abcc1 | -
transport of testosterone glucuronide (cytosol to endoplasmic reticulum) | testosterone glucuronide [cytosol] ⇌ testosterone glucuronide [endoplasmic reticulum] | several | - | - | -
transport of testosterone (cytosol to extracellular) | testosterone [cytosol] ⇌ testosterone [extracellular] | several | - | - | -
transport of thiosulfate (cytosol to extracellular) | 3 Na+ [extracellular] + thiosulfate [extracellular] → 3 Na+ [cytosol] + thiosulfate [cytosol] | several | - | Slc13a1 | -
transport of thromboxane A2 (cytosol to extracellular) | thromboxane A2 [cytosol] ⇌ thromboxane A2 [extracellular] | several | - | - | -
transport of thromboxane A2 (cytosol to endoplasmic reticulum) | thromboxane A2 [cytosol] ⇌ thromboxane A2 [endoplasmic reticulum] | several | - | - | -
transport of UDP-galactose (cytosol to Golgi apparatus) | UDP-galactose [cytosol] → UDP-galactose [Golgi apparatus] | several | - | - | -
transport of UDP (cytosol to lysosome) | UDP [cytosol] ⇌ UDP [lysosome] | several | - | - | -
transport of urate (cytosol to peroxisome) | urate [peroxisome] → urate [cytosol] | several | - | Pxmp2 | 19352492
transport of 12-hydroxydodecanoic acid (cytosol to extracellular) | 12-hydroxydodecanoic acid [cytosol] ⇌ 12-hydroxydodecanoic acid [extracellular] | several | - | - | -
transport of 14-hydroxytetradecanoic acid (cytosol to extracellular) | 14-hydroxytetradecanoic acid [cytosol] ⇌ 14-hydroxytetradecanoic acid [extracellular] | several | - | - | -
transport of 16-hydroxyhexadecanoic acid (cytosol to extracellular) | 16-hydroxyhexadecanoic acid [cytosol] ⇌ 16-hydroxyhexadecanoic acid [extracellular] | several | - | - | -
transport of 19-hydroxytestosterone (cytosol to extracellular) | 19-hydroxytestosterone [cytosol] ⇌ 19-hydroxytestosterone [extracellular] | several | - | - | -
transport of aflatoxin B1-exo-8,9-epoxide (cytosol to extracellular) | aflatoxin B1-exo-8,9-epoxide [cytosol] ⇌ aflatoxin B1-exo-8,9-epoxide [extracellular] | several | - | - | -
transport of estradiol-17beta (cytosol to extracellular) | estradiol-17beta [cytosol] ⇌ estradiol-17beta [extracellular] | several | - | - | -
transport of IV3NeuAc,III3Fuc-nLc4Cer (cytosol to extracellular) | IV3NeuAc,III3Fuc-nLc4Cer [cytosol] ⇌ IV3NeuAc,III3Fuc-nLc4Cer [extracellular] | several | - | - | -
transport of IV3NeuAc,III3Fuc-nLc4Cer (cytosol to Golgi apparatus) | IV3NeuAc,III3Fuc-nLc4Cer [cytosol] ⇌ IV3NeuAc,III3Fuc-nLc4Cer [Golgi apparatus] | several | - | - | -
transport of 6-deoxy-L-galactose (cytosol to lysosome) | 6-deoxy-L-galactose [lysosome] → 6-deoxy-L-galactose [cytosol] | several | - | - | -
transport of globoside (cytosol to extracellular) | globoside [cytosol] ⇌ globoside [extracellular] | several | - | - | -
transport of GD1beta (cytosol to Golgi apparatus) | GD1beta [cytosol] ⇌ GD1beta [Golgi apparatus] | several | - | - | -
transport of GD1beta (cytosol to extracellular) | GD1beta [cytosol] ⇌ GD1beta [extracellular] | several | - | - | -
transport of GD1c (cytosol to Golgi apparatus) | GD1c [cytosol] ⇌ GD1c [Golgi apparatus] | several | - | - | -
transport of GD1c (cytosol to extracellular) | GD1c [cytosol] ⇌ GD1c [extracellular] | several | - | - | -
transport of glucose (cytosol to lysosome) | glucose [lysosome] → glucose [cytosol] | several | - | - | -
Transport of D-Glucose via Proton Symport | glucose [extracellular] + 2 H+ [extracellular] ⇌ glucose [cytosol] + 2 H+ [cytosol] | several | 3.2.1.50 | Slc5a1 | 11024018, 11034615, 12748858, 2490366, 8063771
transport of glucose (cytosol to endoplasmic reticulum) | glucose [cytosol] ⇌ glucose [endoplasmic reticulum] | several | - | Slc2a1 | 11780753, 11780754, 11882499, 16314530, 16669350, 9770484
Glucose Transport via Membrane Vesicle | glucose [endoplasmic reticulum] → glucose [extracellular] | several | 3.2.1.31 | - | 11882499
transport of glucose (cytosol to extracellular) | glucose [cytosol] ⇌ glucose [extracellular] | several | - | Slc2a3 or Slc2a9 or Slc2a1 or Slc2a8 or Slc2a5 or Slc2a12 or Slc2a6 or Slc2a2 or Slc2a4 or Slc2a7 or Slc2a10 | 11780753, 11780754, 11882499, 16314530, 16669350, 9770484
transport of glucose (cytosol to extracellular) | glucose [extracellular] + Na+ [extracellular] → glucose [cytosol] + Na+ [cytosol] | several | - | Slc5a9 or Slc5a2 or Slc5a10 or Slc5a11 | 12748858
transport of glucose (cytosol to Golgi apparatus) | glucose [cytosol] ⇌ glucose [Golgi apparatus] | several | - | Slc2a1 | -
transport of glucose (cytosol to extracellular) | glucose [extracellular] + 2 Na+ [extracellular] → glucose [cytosol] + 2 Na+ [cytosol] | several | - | Slc5a1 | -
transport of betaine (cytosol to extracellular) | betaine [extracellular] + 2 Na+ [extracellular] → betaine [cytosol] + 2 Na+ [cytosol] | several | - | Slc6a12 | -
H+/K+-exchanging ATPase | ATP [cytosol] + H2O [cytosol] + K+ [extracellular] → ADP [cytosol] + H+ [extracellular] + K+ [cytosol] + Pi [cytosol] | several | 7.2.2.19 | (Atp4a and Atp4b) or (Atp12a and Atp4b) | 11341842, 2160952
transport of glycerate (cytosol to extracellular) | glycerate [cytosol] → glycerate [extracellular] | several | - | - | -
transport of GP1calpha (cytosol to Golgi apparatus) | GP1calpha [cytosol] ⇌ GP1calpha [Golgi apparatus] | several | - | - | -
transport of GP1calpha (cytosol to extracellular) | GP1calpha [cytosol] ⇌ GP1calpha [extracellular] | several | - | - | -
transport of GP1c (cytosol to Golgi apparatus) | GP1c [cytosol] ⇌ GP1c [Golgi apparatus] | several | - | - | -
transport of GP1c (cytosol to extracellular) | GP1c [cytosol] ⇌ GP1c [extracellular] | several | - | - | -
transport of GQ1balpha (cytosol to extracellular) | GQ1balpha [cytosol] ⇌ GQ1balpha [extracellular] | several | - | - | -
transport of GQ1balpha (cytosol to Golgi apparatus) | GQ1balpha [cytosol] ⇌ GQ1balpha [Golgi apparatus] | several | - | - | -
transport of GQ1b (cytosol to extracellular) | GQ1b [cytosol] ⇌ GQ1b [extracellular] | several | - | - | -
transport of GQ1b (cytosol to Golgi apparatus) | GQ1b [cytosol] ⇌ GQ1b [Golgi apparatus] | several | - | - | -
transport of GT1a (cytosol to extracellular) | GT1a [cytosol] ⇌ GT1a [extracellular] | several | - | - | -
transport of GT1a (cytosol to Golgi apparatus) | GT1a [cytosol] ⇌ GT1a [Golgi apparatus] | several | - | - | -
transport of 4-hydroxy-17beta-estradiol (cytosol to extracellular) | 4-hydroxy-17beta-estradiol [cytosol] ⇌ 4-hydroxy-17beta-estradiol [extracellular] | several | - | - | -
transport of 4-hydroxy-17beta-estradiol (cytosol to endoplasmic reticulum) | 4-hydroxy-17beta-estradiol [cytosol] ⇌ 4-hydroxy-17beta-estradiol [endoplasmic reticulum] | several | - | - | -
transport of 4-hydroxyphenylacetate (cytosol to extracellular) | 4-hydroxyphenylacetate [cytosol] ⇌ 4-hydroxyphenylacetate [extracellular] | several | - | - | -
transport of L-iduronic acid (cytosol to lysosome) | H+ [cytosol] + L-iduronic acid [cytosol] ⇌ H+ [lysosome] + L-iduronic acid [lysosome] | several | - | Slc17a5 | -
transport of lactose (cytosol to Golgi apparatus) | lactose [Golgi apparatus] → lactose [cytosol] | several | - | - | -
transport of lactose (cytosol to lysosome) | lactose [cytosol] ⇌ lactose [lysosome] | several | - | - | -
transport of mannose (cytosol to endoplasmic reticulum) | mannose [endoplasmic reticulum] → mannose [cytosol] | several | - | - | -
transport of mannose (cytosol to Golgi apparatus) | mannose [Golgi apparatus] → mannose [cytosol] | several | - | - | -
transport of methanol (cytosol to endoplasmic reticulum) | methanol [cytosol] ⇌ methanol [endoplasmic reticulum] | several | - | - | -
transport of Na+ and NH3 (cytosol to extracellular) | Na+ [extracellular] + NH3 [cytosol] → Na+ [cytosol] + NH3 [extracellular] | several | - | - | -
transport of NH3 (cytosol to peroxisome) | NH3 [cytosol] ⇌ NH3 [peroxisome] | several | - | - | -
transport of (1R,2S)-naphthalene 1,2-oxide (cytosol to extracellular) | (1R,2S)-naphthalene 1,2-oxide [cytosol] ⇌ (1R,2S)-naphthalene 1,2-oxide [extracellular] | several | - | - | -
transport of progesterone (cytosol to extracellular) | progesterone [cytosol] ⇌ progesterone [extracellular] | several | - | - | -
Acid Phosphatase (FMN), Extracellular | FMN + H2O → Pi + riboflavin | extracellular | - | Akp3 or Alpi | -
transport of riboflavin (cytosol to extracellular) | riboflavin [cytosol] ⇌ riboflavin [extracellular] | several | - | - | -
transport of riboflavin (cytosol to extracellular) | ATP [cytosol] + H2O [cytosol] + riboflavin [extracellular] → ADP [cytosol] + H+ [cytosol] + Pi [cytosol] + riboflavin [cytosol] | several | - | Slc52a3 | -
Secretion of Riboflavin | ATP [cytosol] + H2O [cytosol] + riboflavin [cytosol] → ADP [cytosol] + H+ [cytosol] + Pi [cytosol] + riboflavin [extracellular] | several | - | Slc52a2 | 21854757, 20463145, 8504119
K Transport | H+ [cytosol] + K+ [extracellular] ⇌ H+ [extracellular] + K+ [cytosol] | several | - | - | -
Transport of NAD into Mitochondria | NAD+ [cytosol] ⇌ NAD+ [mitochondria] | several | - | - | -
(R)-Pantetheine Amidohydrolase | H2O + pantetheine → cysteamine + pantothenate | extracellular | - | - | -
Cysteamine:Oxygen Oxidoreductase, Extracellular | cysteamine + O2 → H+ + hypotaurine | extracellular | - | - | -
transport of pantothenate (cytosol to extracellular) | Na+ [extracellular] + pantothenate [extracellular] → Na+ [cytosol] + pantothenate [cytosol] | several | - | Slc5a6 | 10334869, 12603856, 17024033, 9516450
Transport of (R)-Pantothenate | pantothenate [extracellular] ⇌ pantothenate [cytosol] | several | - | - | 21749321
Pantothenate Transport via Sodium Symport | 2 Na+ [extracellular] + pantothenate [extracellular] → 2 Na+ [cytosol] + pantothenate [cytosol] | several | - | Slc5a6 | 10329687, 10334869, 12646417, 15561972, 9516450
Diphopshate Transporter, Mitochondrial | PPi [cytosol] ⇌ PPi [mitochondria] | several | - | - | -
Transport of Ubiquinol into Lymph | ubiquinol [cytosol] ⇌ ubiquinol [extracellular] | several | - | - | 17482886
Secretion of Sulfocysteine into Extracellular Space | S-Sulfo-L-Cysteine [cytosol] ⇌ S-Sulfo-L-Cysteine [extracellular] | several | - | - | 2621485
Transport of Ubiquinol into Cytosol | ubiquinol [mitochondria] ⇌ ubiquinol [cytosol] | several | - | - | -
Transport of Ubiquinone into Mitochondria | ubiquinone [cytosol] ⇌ ubiquinone [mitochondria] | several | - | - | -
Transport of 3- (4-Hydroxyphenyl)Pyruvate | 4-hydroxyphenylpyruvate [extracellular] ⇌ 4-hydroxyphenylpyruvate [cytosol] | several | - | - | -
transport of 4-hydroxyphenylpyruvate (cytosol to mitochondria) | 4-hydroxyphenylpyruvate [cytosol] + H+ [cytosol] ⇌ 4-hydroxyphenylpyruvate [mitochondria] + H+ [mitochondria] | several | - | - | -
Transport of 3-Methyl-2-Oxobutanoate | 3-methyl-2-oxobutyrate [extracellular] ⇌ 3-methyl-2-oxobutyrate [cytosol] | several | - | - | -
3-Methyl-2-Oxobutanoate Mitochondrial Transport via Proton Symport | 3-methyl-2-oxobutyrate [cytosol] + H+ [cytosol] → 3-methyl-2-oxobutyrate [mitochondria] + H+ [mitochondria] | several | - | - | 8428987
transport of 3-methyl-2-oxobutyrate (cytosol to mitochondria) | 3-methyl-2-oxobutyrate [cytosol] ⇌ 3-methyl-2-oxobutyrate [mitochondria] | several | - | - | -
Transport of 3-Methyl-2-Oxopentanoate | 2-oxo-3-methylvalerate [extracellular] ⇌ 2-oxo-3-methylvalerate [cytosol] | several | - | - | -
transport of 2-oxo-3-methylvalerate (cytosol to mitochondria) | 2-oxo-3-methylvalerate [cytosol] + H+ [cytosol] → 2-oxo-3-methylvalerate [mitochondria] + H+ [mitochondria] | several | - | - | -
Transport of 4-Methyl-2-Oxopentanoate | 4-methyl-2-oxopentanoate [extracellular] ⇌ 4-methyl-2-oxopentanoate [cytosol] | several | - | - | -
transport of 4-methyl-2-oxopentanoate (cytosol to mitochondria) | 4-methyl-2-oxopentanoate [cytosol] + H+ [cytosol] → 4-methyl-2-oxopentanoate [mitochondria] + H+ [mitochondria] | several | - | - | -
Transport of 5-S-Methyl-5-Thioadenosine | 5-methylthioadenosine [extracellular] ⇌ 5-methylthioadenosine [cytosol] | several | - | - | -
Transport of 5-Oxoprolinate | 5-oxoproline [extracellular] + 2 Na+ [extracellular] ⇌ 5-oxoproline [cytosol] + 2 Na+ [cytosol] | several | - | - | -
Transport of S-Adenosyl-L-Homocysteine | SAH [extracellular] ⇌ SAH [cytosol] | several | - | - | -
Transport of 5-Amino-1- (5-Phospho-D-Ribosyl)Imidazole-4-Carboxamide | AICAR [extracellular] ⇌ AICAR [cytosol] | several | 1.1.1.44 | - | -
Transport of Anthranilate | anthranilate [extracellular] ⇌ anthranilate [cytosol] | several | - | - | -
Transport of N-Carbamoyl-L-Aspartate | N-carbamoyl-L-aspartate [extracellular] ⇌ N-carbamoyl-L-aspartate [cytosol] | several | - | - | -
transport of GSH (cytosol to peroxisome) | GSH [cytosol] → GSH [peroxisome] | several | - | - | -
transport of SAM (cytosol to mitochondria) | SAM [cytosol] → SAM [mitochondria] | several | - | Slc25a26 | 14674884
transport of NADPH (cytosol to lysosome) | NADPH [cytosol] → NADPH [lysosome] | several | - | - | -
transport of NADPH (cytosol to nucleus) | NADPH [cytosol] ⇌ NADPH [nucleus] | several | - | - | -
transport of ADP (cytosol to lysosome) | ADP [cytosol] → ADP [lysosome] | several | - | - | -
transport of FAD (cytosol to mitochondria) | FAD [cytosol] → FAD [mitochondria] | several | - | Slc25a32 | 32166001
Transport of Glyceraldehyde | glyceraldehyde [extracellular] + Na+ [extracellular] ⇌ glyceraldehyde [cytosol] + Na+ [cytosol] | several | - | - | -
transport of XTP (cytosol to extracellular) | XTP [cytosol] ⇌ XTP [extracellular] | several | - | - | -
transport of itaconate (cytosol to mitochondria) | itaconate [cytosol] ⇌ itaconate [mitochondria] | several | - | - | -
transport of itaconate (cytosol to extracellular) | itaconate [cytosol] ⇌ itaconate [extracellular] | several | - | - | -
transport of estriol (cytosol to extracellular) | estriol [cytosol] ⇌ estriol [extracellular] | several | - | - | -
transport of D-arginine (cytosol to peroxisome) | D-arginine [cytosol] ⇌ D-arginine [peroxisome] | several | - | Pxmp2 | 19352492
transport of D-arginine (cytosol to extracellular) | D-arginine [cytosol] ⇌ D-arginine [extracellular] | several | - | - | -
transport of ADP-glucose (cytosol to extracellular) | ADP-glucose [cytosol] ⇌ ADP-glucose [extracellular] | several | - | - | -
transport of ADP-mannose (cytosol to extracellular) | ADP-mannose [cytosol] ⇌ ADP-mannose [extracellular] | several | - | - | -
transport of D-ribulose (cytosol to extracellular) | D-ribulose [cytosol] ⇌ D-ribulose [extracellular] | several | - | - | -
transport of glucose-1,6-bisphosphate (cytosol to extracellular) | glucose-1,6-bisphosphate [cytosol] ⇌ glucose-1,6-bisphosphate [extracellular] | several | - | - | -
transport of hyodeoxycholate (cytosol to extracellular) | hyodeoxycholate [cytosol] ⇌ hyodeoxycholate [extracellular] | several | - | - | -
transport of glycodeoxycholate (cytosol to extracellular) | glycodeoxycholate [cytosol] ⇌ glycodeoxycholate [extracellular] | several | - | - | -
transport of agmatine (cytosol to extracellular) | agmatine [cytosol] ⇌ agmatine [extracellular] | several | - | Slc22a2 | -
transport of agmatine (cytosol to mitochondria) | agmatine [cytosol] ⇌ agmatine [mitochondria] | several | - | - | -
transport of Fe3+ (cytosol to extracellular) | Fe3+ [extracellular] → Fe3+ [cytosol] | several | - | Heph or Slc40a1 | -
transport of quinidine (cytosol to extracellular) | H+ [cytosol] + quinidine [extracellular] → H+ [extracellular] + quinidine [cytosol] | several | - | Slc67a1 | -